Circadian rhythm - fly - Vulpes lagopus (Arctic fox)
KEGG pathway vlg04711
Organism: Vulpes lagopus (Arctic fox) (Eukaryotes > Animals > Mammals > Carnivora)
The steps and any description are KEGG's general ones. This genome's genes are matched to them by orthology.
Class: Organismal Systems > Environmental adaptation

Circadian rhythm is an internal biological clock, which enables to sustain an approximately 24-hour rhythm in the absence of environmental cues. In the fruit fly Drosophila melanogaster, seven genes that contribute to the central clock function are known: period (per), timeless (tim), Clock (Clk), cycle (cyc), vrille (vri), double-time (dbt), and shaggy (sgg). The core of the circadian clock consists of molecular feedback loops where per and tim gene products (PER and TIM proteins) eventually turn off their own transcription. The CLK/CYC heterodimer activates transcription of per and tim genes, while the PER and TIM repressor proteins accumulate in the cytoplasm. After nuclear entry of PER and TIM, transcription is inhibited by direct binding of the PER/TIM heterodimer to the CLK/CYC heterodimer. This shutoff lasts until the PER and TIM proteins are degraded allowing a new round of transcription to occur.

Interactions and regulation (reference wiring, genes placed by orthology):
- 121491223 [CSNK1E] phosphorylates PER2.
- PER2 activates the complex of 121491223 [CSNK1E] + PER2.
- The complex of 121491223 [CSNK1E] + PER2 changes state to the complex of 121491223 [CSNK1E] + PER2.
- The complex of 121491223 [CSNK1E] + PER2 changes state to the complex of 121491223 [CSNK1E] + PER2.
- The complex of 121491223 [CSNK1E] + PER2 inhibits the complex of BMAL1 + CLOCK.
- The complex of BMAL1 + CLOCK induces expression of PER2 and HLF.
- HLF induces expression of CLOCK and BMAL1.
- The complex of LSM12 + ATXN2/ATXN2L indirectly activates PER2.

Genes:
- CLOCK (121472850): circadian locomoter output cycles protein kaput isoform X1 [K02223; EC 2.3.1.48]
- BMAL1 (121476230): aryl hydrocarbon receptor nuclear translocator-like protein 1 [K02296]
- PER2 (121496731): period circadian protein 2 [K02633]
- GSK3B (121489623): glycogen synthase kinase-3 beta isoform X1 [K03083; EC 2.7.11.26]
- 121491223: casein kinase I isoform X1 [K08960; EC 2.7.11.1]
- HLF (121473007): hepatic leukemia factor [K09057]
- ATXN2 (121475524): ataxin-2 isoform X1 [K23625]
- ATXN2L (121487313): ataxin-2-like protein isoform X1 [K23625]
- LSM12 (121473877): protein LSM12 [K23643]
